# Quorum sensing - Shinella sumterensis
KEGG pathway ssum02024
Organism: Shinella sumterensis (Prokaryotes > Bacteria > Alphaproteobacteria > Shinella)
Genes are placed on KEGG's reference pathway by orthology. The organism may not use every step.
Class: Cellular Processes > Cellular community - prokaryotes

Interactions and regulation (reference wiring, genes placed by orthology)
* R-THMF is linked to Q9314_11275 [lsrR] (relation type not given).
* Q9314_11275 [lsrR] represses expression of lsrA, lsrB, Q9314_11285 [lsrC], Q9314_11290 [lsrD], Q9314_11265 [lsrG], lsrK and Q9314_11275 [lsrR].
* Q9314_08730 [crp] induces expression of Q9314_18320 [zur].

Genes
* hfq (Q9314_00625): RNA chaperone Hfq [K03666]
* Q9314_18620: 3-deoxy-7-phosphoheptulonate synthase class II [K01626; EC 2.5.1.54]
* Q9314_17865: PhzF family phenazine biosynthesis protein [K06998; EC 5.3.3.17]
* Q9314_20930: response regulator [K07667]
* Q9314_11480: autoinducer binding domain-containing protein [K07782]
* lsrB (Q9314_11295): autoinducer 2 ABC transporter substrate-binding protein LsrB [K10555]
* Q9314_11285: autoinducer 2 ABC transporter permease LsrC [K10556]
* Q9314_11290: autoinducer 2 import system permease LsrD [K10557]
* lsrA (Q9314_11280): autoinducer 2 ABC transporter ATP-binding protein LsrA [K10558]
* lsrK (Q9314_11270): autoinducer-2 kinase [K11216; EC 2.7.1.189]
* Q9314_11275: sugar-binding transcriptional regulator [K11531]
* Q9314_11265: antibiotic biosynthesis monooxygenase [K11530; EC 5.3.1.32]
* trbB (Q9314_01270): P-type conjugative transfer ATPase TrbB [K20527; EC 7.4.2.8]
* trbB (Q9314_04915): P-type conjugative transfer ATPase TrbB [K20527; EC 7.4.2.8]
* trbB (Q9314_10945): P-type conjugative transfer ATPase TrbB [K20527; EC 7.4.2.8]
* trbB (Q9314_12095): P-type conjugative transfer ATPase TrbB [K20527; EC 7.4.2.8]
* Q9314_01265: TrbC/VirB2 family protein [K20528]
* Q9314_04910: TrbC/VirB2 family protein [K20528]
* Q9314_10940: TrbC/VirB2 family protein [K20528]
* Q9314_12100: TrbC/VirB2 family protein [K20528]
* Q9314_01260: VirB3 family type IV secretion system protein [K20529]
* Q9314_04905: VirB3 family type IV secretion system protein [K20529]
* Q9314_10935: VirB3 family type IV secretion system protein [K20529]
* Q9314_12105: VirB3 family type IV secretion system protein [K20529]
* trbE (Q9314_01255): conjugal transfer protein TrbE [K20530; EC 7.4.2.8]
* trbE (Q9314_04900): conjugal transfer protein TrbE [K20530; EC 7.4.2.8]
* trbE (Q9314_10930): conjugal transfer protein TrbE [K20530; EC 7.4.2.8]
* trbE (Q9314_12110): conjugal transfer protein TrbE [K20530; EC 7.4.2.8]
* trbJ (Q9314_01250): P-type conjugative transfer protein TrbJ [K20266]
* trbJ (Q9314_04895): P-type conjugative transfer protein TrbJ [K20266]
* trbJ (Q9314_10925): P-type conjugative transfer protein TrbJ [K20266]
* trbJ (Q9314_12115): P-type conjugative transfer protein TrbJ [K20266]
* trbL (Q9314_01240): P-type conjugative transfer protein TrbL [K07344]
* trbL (Q9314_04885): P-type conjugative transfer protein TrbL [K07344]
* trbL (Q9314_10915): P-type conjugative transfer protein TrbL [K07344]
* trbL (Q9314_12125): P-type conjugative transfer protein TrbL [K07344]
* trbF (Q9314_01235): conjugal transfer protein TrbF [K20531]
* trbF (Q9314_04880): conjugal transfer protein TrbF [K20531]
* trbF (Q9314_10910): conjugal transfer protein TrbF [K20531]
* trbF (Q9314_12130): conjugal transfer protein TrbF [K20531]
* trbG (Q9314_01230): P-type conjugative transfer protein TrbG [K20532]
* trbG (Q9314_04875): P-type conjugative transfer protein TrbG [K20532]
* trbG (Q9314_10905): P-type conjugative transfer protein TrbG [K20532]
* trbG (Q9314_12135): P-type conjugative transfer protein TrbG [K20532]
* Q9314_01225: TrbI/VirB10 family protein [K20533]
* Q9314_04870: TrbI/VirB10 family protein [K20533]
* Q9314_10900: TrbI/VirB10 family protein [K20533]
* Q9314_12140: TrbI/VirB10 family protein [K20533]
* Q9314_02570: ABC transporter substrate-binding protein [K02055]
* Q9314_17005: ABC transporter substrate-binding protein [K02055]
* Q9314_17150: ABC transporter substrate-binding protein [K02055]
* Q9314_19055: ABC transporter substrate-binding protein [K02055]
* Q9314_20130: extracellular solute-binding protein [K02055]
* Q9314_20450: ABC transporter substrate-binding protein [K02055]
* Q9314_20540: hypothetical protein [K02055]
* Q9314_20655: ABC transporter substrate-binding protein [K02055]
* Q9314_21935: ABC transporter substrate-binding protein [K02055]
* Q9314_23055: extracellular solute-binding protein [K02055]
* Q9314_23100: ABC transporter substrate-binding protein [K02055]
* Q9314_23460: ABC transporter substrate-binding protein [K02055]
* Q9314_24375: ABC transporter substrate-binding protein [K02055]
* Q9314_24430: extracellular solute-binding protein [K02055]
* Q9314_26035: extracellular solute-binding protein [K02055]
* Q9314_26465: extracellular solute-binding protein [K02055]
* Q9314_26490: extracellular solute-binding protein [K02055]
* Q9314_27175: ABC transporter substrate-binding protein [K02055]
* Q9314_02560: ABC transporter permease [K02053]
* Q9314_16990: ABC transporter permease [K02053]
* Q9314_17140: ABC transporter permease [K02053]
* Q9314_19070: ABC transporter permease [K02053]
* Q9314_20120: ABC transporter permease [K02053]
* Q9314_20465: ABC transporter permease [K02053]
* Q9314_20665: ABC transporter permease [K02053]
* Q9314_21950: ABC transporter permease [K02053]
* Q9314_23045: ABC transporter permease [K02053]
* Q9314_23110: ABC transporter permease [K02053]
* Q9314_23450: ABC transporter permease [K02053]
* Q9314_24365: ABC transporter permease [K02053]
* Q9314_24435: ABC transporter permease [K02053]
* Q9314_26450: ABC transporter permease [K02053]
* Q9314_27185: ABC transporter permease [K02053]
* Q9314_02565: ABC transporter permease [K02054]
* Q9314_16995: ABC transporter permease [K02054]
* Q9314_17145: ABC transporter permease subunit [K02054]
* Q9314_19065: ABC transporter permease [K02054]
* Q9314_20125: ABC transporter permease [K02054]
* Q9314_20460: ABC transporter permease [K02054]
* Q9314_20660: ABC transporter permease [K02054]
* Q9314_21945: ABC transporter permease [K02054]
* Q9314_23050: ABC transporter permease [K02054]
* Q9314_23105: ABC transporter permease [K02054]
* Q9314_23455: ABC transporter permease [K02054]
* Q9314_24370: ABC transporter permease [K02054]
* Q9314_24440: ABC transporter permease [K02054]
* Q9314_26445: ABC transporter permease [K02054]
* Q9314_27180: ABC transporter permease [K02054]
* Q9314_02575: ABC transporter ATP-binding protein [K02052]
* Q9314_17000: ABC transporter ATP-binding protein [K02052]
* Q9314_17135: ABC transporter ATP-binding protein [K02052]
* Q9314_19060: ABC transporter ATP-binding protein [K02052]
* Q9314_20115: ABC transporter ATP-binding protein [K02052]
* Q9314_20455: ABC transporter ATP-binding protein [K02052]
* Q9314_20545: ABC transporter ATP-binding protein [K02052]
* Q9314_20670: ABC transporter ATP-binding protein [K02052]
* Q9314_21940: ABC transporter ATP-binding protein [K02052]
* Q9314_23070: ABC transporter ATP-binding protein [K02052]
* Q9314_23120: ABC transporter ATP-binding protein [K02052]
* Q9314_23475: ABC transporter ATP-binding protein [K02052]
* Q9314_24360: ABC transporter ATP-binding protein [K02052]
* Q9314_26055: ABC transporter ATP-binding protein [K02052]
* Q9314_27170: ABC transporter ATP-binding protein [K02052]
* Q9314_00155: ABC transporter substrate-binding protein [K01999]
* Q9314_09040: ABC transporter substrate-binding protein [K01999]
* Q9314_11155: ABC transporter substrate-binding protein [K01999]
* Q9314_11215: ABC transporter substrate-binding protein [K01999]
* Q9314_13725: ABC transporter substrate-binding protein [K01999]
* Q9314_13890: ABC transporter substrate-binding protein [K01999]
* Q9314_15490: branched-chain amino acid ABC transporter substrate-binding protein [K01999]
* Q9314_16805: branched-chain amino acid ABC transporter substrate-binding protein [K01999]
* Q9314_19760: branched-chain amino acid ABC transporter substrate-binding protein [K01999]
* Q9314_21475: ABC transporter substrate-binding protein [K01999]
* Q9314_21480: ABC transporter substrate-binding protein [K01999]
* Q9314_21550: ABC transporter substrate-binding protein [K01999]
* Q9314_22970: transporter substrate-binding domain-containing protein [K01999]
* Q9314_23530: ABC transporter substrate-binding protein [K01999]
* Q9314_23670: ABC transporter substrate-binding protein [K01999]
* Q9314_24145: ABC transporter substrate-binding protein [K01999]
* Q9314_26680: transporter substrate-binding domain-containing protein [K01999]
* Q9314_04305: branched-chain amino acid ABC transporter permease [K01997]
* Q9314_09025: branched-chain amino acid ABC transporter permease [K01997]
* Q9314_11170: branched-chain amino acid ABC transporter permease [K01997]
* Q9314_11230: branched-chain amino acid ABC transporter permease [K01997]
* Q9314_13720: branched-chain amino acid ABC transporter permease [K01997]
* Q9314_13885: branched-chain amino acid ABC transporter permease [K01997]
* Q9314_15465: branched-chain amino acid ABC transporter permease [K01997]
* Q9314_19765: branched-chain amino acid ABC transporter permease [K01997]
* Q9314_21465: branched-chain amino acid ABC transporter permease [K01997]
* Q9314_21535: branched-chain amino acid ABC transporter permease [K01997]
* Q9314_23520: branched-chain amino acid ABC transporter permease [K01997]
* Q9314_23675: branched-chain amino acid ABC transporter permease LivH [K01997]
* Q9314_24140: branched-chain amino acid ABC transporter permease [K01997]
* Q9314_09020: branched-chain amino acid ABC transporter permease [K01998]
* Q9314_11175: branched-chain amino acid ABC transporter permease [K01998]
* Q9314_11235: branched-chain amino acid ABC transporter permease [K01998]
* Q9314_13715: branched-chain amino acid ABC transporter permease [K01998]
* Q9314_13880: branched-chain amino acid ABC transporter permease [K01998]
* livM (Q9314_15470): high-affinity branched-chain amino acid ABC transporter permease LivM [K01998]
* Q9314_19770: branched-chain amino acid ABC transporter permease [K01998]
* Q9314_21470: branched-chain amino acid ABC transporter permease [K01998]
* Q9314_21530: branched-chain amino acid ABC transporter permease [K01998]
* Q9314_23515: branched-chain amino acid ABC transporter permease [K01998]
* livM (Q9314_23680): high-affinity branched-chain amino acid ABC transporter permease LivM [K01998]
* Q9314_24135: branched-chain amino acid ABC transporter permease [K01998]
* Q9314_09035: ABC transporter ATP-binding protein [K01995]
* Q9314_11160: ABC transporter ATP-binding protein [K01995]
* Q9314_11220: ABC transporter ATP-binding protein [K01995]
* Q9314_13710: ABC transporter ATP-binding protein [K01995]
* Q9314_13875: ABC transporter ATP-binding protein [K01995]
* Q9314_15475: ABC transporter ATP-binding protein [K01995]
* Q9314_19775: ABC transporter ATP-binding protein [K01995]
* Q9314_21460: ABC transporter ATP-binding protein [K01995]
* Q9314_21545: ABC transporter ATP-binding protein [K01995]
* Q9314_23525: ABC transporter ATP-binding protein [K01995]
* Q9314_23685: ATP-binding cassette domain-containing protein [K01995]
* Q9314_24130: ABC transporter ATP-binding protein [K01995]
* Q9314_09030: ABC transporter ATP-binding protein [K01996]
* Q9314_11165: ABC transporter ATP-binding protein [K01996]
* Q9314_11225: ABC transporter ATP-binding protein [K01996]
* Q9314_13705: ABC transporter ATP-binding protein [K01996]
* Q9314_13870: ABC transporter ATP-binding protein [K01996]
* Q9314_15480: ABC transporter ATP-binding protein [K01996]
* Q9314_19780: ABC transporter ATP-binding protein [K01996]
* Q9314_21485: ABC transporter ATP-binding protein [K01996]
* Q9314_21540: ABC transporter ATP-binding protein [K01996]
* Q9314_23535: ABC transporter ATP-binding protein [K01996]
* Q9314_23690: ABC transporter ATP-binding protein [K01996]
* Q9314_24125: ABC transporter ATP-binding protein [K01996]
* Q9314_08695: long-chain-fatty-acid--CoA ligase [K01897; EC 6.2.1.3]
* Q9314_08730: Crp/Fnr family transcriptional regulator [K10914]
* Q9314_18320: Fur family transcriptional regulator [K09823]
* ribD (Q9314_04155): bifunctional diaminohydroxyphosphoribosylaminopyrimidine deaminase/5-amino-6-(5-phosphoribosylamino)uracil reductase RibD [K11752; EC 3.5.4.26, 1.1.1.193]
* Q9314_01010: DMT family transporter [K09936]
* Q9314_19950: DMT family transporter [K09936]
* Q9314_01745: extracellular solute-binding protein [K02035]
* Q9314_17050: ABC transporter substrate-binding protein [K02035]
* Q9314_19585: ABC transporter substrate-binding protein [K02035]
* Q9314_20700: ABC transporter substrate-binding protein [K02035]
* Q9314_21210: ABC transporter substrate-binding protein [K02035]
* Q9314_22375: ABC transporter substrate-binding protein [K02035]
* Q9314_23985: ABC transporter substrate-binding protein [K02035]
* Q9314_27235: ABC transporter substrate-binding protein [K02035]
* Q9314_27260: ABC transporter substrate-binding protein [K02035]
* Q9314_17045: ABC transporter permease [K02033]
* Q9314_21205: ABC transporter permease [K02033]
* Q9314_23990: ABC transporter permease [K02033]
* Q9314_17040: ABC transporter permease [K02034]
* Q9314_21200: ABC transporter permease [K02034]
* Q9314_23995: ABC transporter permease [K02034]
* Q9314_27245: ABC transporter permease [K02034]
* Q9314_17035: ABC transporter ATP-binding protein [K02031]
* Q9314_21195: ABC transporter ATP-binding protein [K02031]
* Q9314_24000: ABC transporter ATP-binding protein [K02031]
* Q9314_27250: ABC transporter ATP-binding protein [K02031]
* yidC (Q9314_08790): membrane protein insertase YidC [K03217]
* secD (Q9314_02070): protein translocase subunit SecD [K12257]
* secD (Q9314_03875): protein translocase subunit SecD [K12257]
* secE (Q9314_02510): preprotein translocase subunit SecE [K03073]
* secG (Q9314_00475): preprotein translocase subunit SecG [K03075]
* secY (Q9314_02340): preprotein translocase subunit SecY [K03076]
* Q9314_19275: hypothetical protein [K03076]
* yajC (Q9314_02075): preprotein translocase subunit YajC [K03210]
* secA (Q9314_12930): preprotein translocase subunit SecA [K03070; EC 7.4.2.8]
* ftsY (Q9314_12530): signal recognition particle-docking protein FtsY [K03110]
* secB (Q9314_10575): protein-export chaperone SecB [K03071]
* ffh (Q9314_12510): signal recognition particle protein [K03106; EC 3.6.5.4]
